# Arginine and proline metabolism - Sulfurospirillum multivorans
KEGG pathway smul00330
Organism: Sulfurospirillum multivorans (Prokaryotes > Bacteria > Campylobacterota > Sulfurospirillum)
The steps and any description are KEGG's general ones. This genome's genes are matched to them by orthology.
Class: Metabolism > Amino acid metabolism

Proline biosynthesis, glutamate => proline (module M00015, complete in this genome):
1. L-Glutamate => L-Glutamyl 5-phosphate. ATP + L-Glutamate <=> ADP + L-Glutamyl 5-phosphate (R00239, EC 2.7.2.11). Catalysed by glutamate 5-kinase: proB (SMUL_0677).
2. L-Glutamyl 5-phosphate => L-Glutamate 5-semialdehyde. L-Glutamate 5-semialdehyde + Orthophosphate + NADP+ <=> L-Glutamyl 5-phosphate + NADPH + H+ (R03313, EC 1.2.1.41). Catalysed by glutamate-5-semialdehyde dehydrogenase: proA (SMUL_1622).
3. L-Glutamate 5-semialdehyde <=> (S)-1-Pyrroline-5-carboxylate. L-Glutamate 5-semialdehyde <=> (S)-1-Pyrroline-5-carboxylate + H2O (R03314). Non-enzymatic.
4. (S)-1-Pyrroline-5-carboxylate <=> L-Proline. L-Proline + NADP+ <=> (S)-1-Pyrroline-5-carboxylate + NADPH + H+ (R01251, EC 1.5.1.2). Catalysed by pyrroline-5-carboxylate reductase: proC (SMUL_2419).

Proline degradation, proline => glutamate (module M00970, complete in this genome):
1. L-Proline => (S)-1-Pyrroline-5-carboxylate. L-Proline + Quinone <=> (S)-1-Pyrroline-5-carboxylate + Hydroquinone (R01253, EC 1.5.5.2). Catalysed by RHH-type transcriptional regulator, proline utilization regulon repressor / proline dehydrogenase / delta 1-pyrroline-5-carboxylate dehydrogenase: putA (SMUL_0468).
2. (S)-1-Pyrroline-5-carboxylate <=> L-Glutamate 5-semialdehyde. L-Glutamate 5-semialdehyde <=> (S)-1-Pyrroline-5-carboxylate + H2O (R03314). Non-enzymatic.
3. L-Glutamate 5-semialdehyde => L-Glutamate. L-Glutamate 5-semialdehyde + NADP+ + H2O <=> L-Glutamate + NADPH + H+ (R13148, EC 1.2.1.88). Catalysed by RHH-type transcriptional regulator, proline utilization regulon repressor / proline dehydrogenase / delta 1-pyrroline-5-carboxylate dehydrogenase: putA.

Further reactions:
L-Arginine => Agmatine. L-Arginine <=> Agmatine + CO2 (R00566, EC 4.1.1.19). Catalysed by arginine decarboxylase: speA (SMUL_1656).
N4-Acetylaminobutanal => 4-Acetamidobutanoate. N4-Acetylaminobutanal + NAD+ + H2O <=> 4-Acetamidobutanoate + NADH + H+ (R05050, EC 1.2.1.3). Catalysed by aldehyde dehydrogenase (NAD+): SMUL_0213.
(S)-1-Pyrroline-5-carboxylate <=> L-Proline. L-Proline + NAD+ <=> (S)-1-Pyrroline-5-carboxylate + NADH + H+ (R01248, EC 1.5.1.2). Catalysed by pyrroline-5-carboxylate reductase: proC.
Agmatine => N-Carbamoylputrescine. Agmatine + H2O <=> N-Carbamoylputrescine + Ammonia (R01416, EC 3.5.3.12). Catalysed by agmatine deiminase: SMUL_2216.
N-Carbamoylputrescine => Putrescine. N-Carbamoylputrescine + H2O <=> Putrescine + CO2 + Ammonia (R01152, EC 3.5.1.53). Catalysed by N-carbamoylputrescine amidase: SMUL_2220.
4-Aminobutyraldehyde => 4-Aminobutanoate. 4-Aminobutyraldehyde + NADP+ + H2O <=> 4-Aminobutanoate + NADPH + H+ (R01986, EC 1.2.1.3). Catalysed by aldehyde dehydrogenase (NAD+): SMUL_0213.
4-Aminobutyraldehyde => 4-Aminobutanoate. 4-Aminobutyraldehyde + NAD+ + H2O <=> 4-Aminobutanoate + NADH + H+ (R02549, EC 1.2.1.3). Catalysed by aldehyde dehydrogenase (NAD+): SMUL_0213.
Carboxyspermidine => Spermidine. Carboxyspermidine <=> Spermidine + CO2 (R09081, EC 4.1.1.96). Catalysed by carboxynorspermidine decarboxylase: SMUL_2978.
Agmatine => N1-[(S)-3-amino-3-carboxypropyl]agmatine. N1-[(S)-3-amino-3-carboxypropyl]agmatine + NADP+ + H2O <=> Agmatine + L-Aspartate 4-semialdehyde + NADPH + H+ (R13291, EC 1.5.1.55). Catalysed by carboxyaminopropylagmatine dehydrogenase: SMUL_2982.
N1-[(S)-3-amino-3-carboxypropyl]agmatine => N1-(3-Aminopropyl)agmatine. N1-[(S)-3-amino-3-carboxypropyl]agmatine <=> N1-(3-Aminopropyl)agmatine + CO2 (R13284, EC 4.1.1.127). Catalysed by carboxyaminopropylagmatine decarboxylase: SMUL_2978.
L-Glutamate 5-semialdehyde => L-Glutamate. L-Glutamate 5-semialdehyde + NAD+ + H2O <=> L-Glutamate + NADH + H+ (R00245, EC 1.2.1.88). Catalysed by RHH-type transcriptional regulator, proline utilization regulon repressor / proline dehydrogenase / delta 1-pyrroline-5-carboxylate dehydrogenase: putA.
(S)-1-Pyrroline-5-carboxylate => L-Glutamate. (S)-1-Pyrroline-5-carboxylate + NAD+ + 2 H2O <=> L-Glutamate + NADH + H+ (R00707, EC 1.2.1.88). Catalysed by RHH-type transcriptional regulator, proline utilization regulon repressor / proline dehydrogenase / delta 1-pyrroline-5-carboxylate dehydrogenase: putA.
L-1-Pyrroline-3-hydroxy-5-carboxylate => Hydroxyproline. Hydroxyproline + NAD+ <=> L-1-Pyrroline-3-hydroxy-5-carboxylate + NADH + H+ (R03291, EC 1.5.1.2). Catalysed by pyrroline-5-carboxylate reductase: proC.
L-1-Pyrroline-3-hydroxy-5-carboxylate => Hydroxyproline. Hydroxyproline + NADP+ <=> L-1-Pyrroline-3-hydroxy-5-carboxylate + NADPH + H+ (R03293, EC 1.5.1.2). Catalysed by pyrroline-5-carboxylate reductase: proC.
L-4-Hydroxyglutamate semialdehyde => L-erythro-4-Hydroxyglutamate. L-erythro-4-Hydroxyglutamate + NADH + H+ <=> L-4-Hydroxyglutamate semialdehyde + NAD+ + H2O (R05051, EC 1.2.1.88). Catalysed by RHH-type transcriptional regulator, proline utilization regulon repressor / proline dehydrogenase / delta 1-pyrroline-5-carboxylate dehydrogenase: putA.
L-erythro-4-Hydroxyglutamate => (4R)-4-Hydroxy-2-oxoglutarate. L-erythro-4-Hydroxyglutamate + 2-Oxoglutarate <=> (4R)-4-Hydroxy-2-oxoglutarate + L-Glutamate (R05052, EC 2.6.1.1). Catalysed by aspartate aminotransferase: aspC (SMUL_1648).
L-erythro-4-Hydroxyglutamate => (4R)-4-Hydroxy-2-oxoglutarate. D-Aspartate + (4R)-4-Hydroxy-2-oxoglutarate <=> Oxaloacetate + L-erythro-4-Hydroxyglutamate (R05053, EC 2.6.1.21). Catalysed by D-alanine transaminase: dat (SMUL_1272).
L-1-Pyrroline-3-hydroxy-5-carboxylate => L-erythro-4-Hydroxyglutamate. L-1-Pyrroline-3-hydroxy-5-carboxylate + NAD+ + 2 H2O <=> L-erythro-4-Hydroxyglutamate + NADH + H+ (R04444, EC 1.2.1.88). Catalysed by RHH-type transcriptional regulator, proline utilization regulon repressor / proline dehydrogenase / delta 1-pyrroline-5-carboxylate dehydrogenase: putA.
L-1-Pyrroline-3-hydroxy-5-carboxylate => L-erythro-4-Hydroxyglutamate. L-1-Pyrroline-3-hydroxy-5-carboxylate + NADP+ + 2 H2O <=> L-erythro-4-Hydroxyglutamate + NADPH + H+ (R04445, EC 1.2.1.88). Catalysed by RHH-type transcriptional regulator, proline utilization regulon repressor / proline dehydrogenase / delta 1-pyrroline-5-carboxylate dehydrogenase: putA.
Carboxynorspermidine => Norspermidine. Carboxynorspermidine <=> Norspermidine + CO2 (R09082, EC 4.1.1.96). Catalysed by carboxynorspermidine decarboxylase: SMUL_2978.

Modules complete in this genome:
Proline biosynthesis, glutamate => proline (M00015)
Proline degradation, proline => glutamate (M00970)
